Flp/Tad pili in Aurantiacibacter gangjinensis JCM 15420

Genome GCF_001886695.1 (Alphaproteobacteria); 10 of 12 orthologous groups present.

- CpaA, Flp/Tad pilus assembly peptidase CpaA/TadV (COG4960): BMF35_RS01180 (WP_047006341.1, 163 aa)
- CpaB, Flp/Tad pilus assembly protein CpaB/RcpC (COG3745): BMF35_RS01185 (WP_047006342.1, 369 aa)
- CpaC, Flp/Tad pilus assembly secretin CpaC/RcpA (COG4964): BMF35_RS01190 (WP_082115653.1, 536 aa)
- CpaE, Flp/Tad pilus assembly ATPase CpaE/TadZ, contains N-terminal REC/TadZ_N domain (COG4963): BMF35_RS01200 (WP_047006343.1, 431 aa)
- CpaF, Flp/Tad pilus assembly ATPase CpaF/TadA (COG4962): BMF35_RS05085 (WP_236781587.1, 331 aa), BMF35_RS11655 (WP_047006072.1, 514 aa)
- Flp, Flp/Tad pilus pilin protein Flp (COG3847): BMF35_RS10550 (WP_047005905.1, 60 aa), BMF35_RS13885 (WP_052765986.1, 62 aa)
- TadB, Flp/Tad pilus assembly platform protein TadB (COG4965): BMF35_RS01205 (WP_047006344.1, 323 aa)
- TadC, Flp/Tad pilus assembly platform protein TadC (COG2064): BMF35_RS01210 (WP_047006628.1, 336 aa)
- TadD, Flp/Tad pilus assembly pilotin TadD, contains TPR repeats (COG5010): BMF35_RS00850 (WP_162273596.1, 502 aa), BMF35_RS01600 (WP_162199214.1, 477 aa), BMF35_RS02090 (WP_047006715.1, 537 aa)
- TadE, Flp/Tad pilus assembly protein TadE/TadG (TadG includes C-terminal von Willebrand factor A (vWFA) domain) (COG4961): BMF35_RS08715 (WP_052765882.1, 202 aa), BMF35_RS08720 (WP_047005609.1, 637 aa), BMF35_RS09830 (WP_082115589.1, 531 aa), BMF35_RS09835 (WP_047005787.1, 167 aa), BMF35_RS09840 (WP_052765903.1, 146 aa), BMF35_RS09845 (WP_156172038.1, 643 aa), BMF35_RS09850 (WP_047005789.1, 196 aa), BMF35_RS09855 (WP_047005790.1, 232 aa)
Not found in this genome: RcpB (COG6008), TadF (COG6007)
